Tricarboxylic acid cycle in Vibrio aquimaris

Class: Carbohydrate metabolism. Proteins placed by automatic annotation (unreviewed entries).

Sub-pathway: isocitrate from oxaloacetate
Step 1 of 2: citrate synthase (unknown stereospecificity) (EC 2.3.3.16); citrate (Si)-synthase (EC 2.3.3.1). Genes: gltA2 (FIV01_10930, A0A5P9CL16)
  oxaloacetate + acetyl-CoA + H2O = citrate + CoA + H(+) [RHEA:16845]
Step 1 of 2: citrate synthase (unknown stereospecificity) (EC 2.3.3.16); citrate (Si)-synthase (EC 2.3.3.1); 2-methylcitrate synthase (EC 2.3.3.5). Genes: prpC (FIV01_06975, A0A5P9CIX0)
  oxaloacetate + acetyl-CoA + H2O = citrate + CoA + H(+) [RHEA:16845]
  propanoyl-CoA + oxaloacetate + H2O = (2S,3S)-2-methylcitrate + CoA + H(+) [RHEA:23780]
Step 2 of 2: aconitate hydratase (EC 4.2.1.3); 2-methylisocitrate dehydratase (EC 4.2.1.99). Genes: acnB (FIV01_12235, A0A5P9CLM8)
  citrate = D-threo-isocitrate [RHEA:10336]
  (2S,3R)-3-hydroxybutane-1,2,3-tricarboxylate = 2-methyl-cis-aconitate + H2O [RHEA:17941]

Sub-pathway: succinate from succinyl-CoA (ligase route)
Step 1 of 1: succinate--CoA ligase (ADP-forming) (EC 6.2.1.5); succinate--CoA ligase (GDP-forming) (EC 6.2.1.4). Genes: sucD (FIV01_10890, A0A5P9CL43), sucC (FIV01_10895, A0A5P9CMG3)
  succinate + ATP + CoA = succinyl-CoA + ADP + phosphate [RHEA:17661]
  GTP + succinate + CoA = succinyl-CoA + GDP + phosphate [RHEA:22120]

Sub-pathway: fumarate from succinate (eukaryal route)
Step 1 of 1: succinate dehydrogenase (EC 1.3.5.1). Genes: sdhA (FIV01_10915, A0A5P9CLS2)
  a quinone + succinate = fumarate + a quinol [RHEA:40523]

Sub-pathway: (S)-malate from fumarate
Step 1 of 1: fumarate hydratase (EC 4.2.1.2). Genes: fumC (FIV01_16795, A0A5P9CP58)
  (S)-malate = fumarate + H2O [RHEA:12460]

Not placed at a step:
Other members. Genes: sdhD (FIV01_10920, A0A5P9CMX8)
